Organism: Methylorubrum extorquens AM1. Proteins placed by automatic annotation (unreviewed entries).

Member: ferredoxin:protochlorophyllide reductase (ATP-dependent) (EC 1.3.7.7). Genes: bchL (MexAM1_META1p5270, C5AV86), bchB (MexAM1_META1p5272, C5AV88), bchN (MexAM1_META1p5273, C5AV89)
  chlorophyllide a + oxidized 2[4Fe-4S]-[ferredoxin] + 2 ADP + 2 phosphate = protochlorophyllide a + reduced 2[4Fe-4S]-[ferredoxin] + 2 ATP + 2 H2O [RHEA:28202]
Member: magnesium-protoporphyrin IX monomethyl ester (oxidative) cyclase (EC 1.14.13.81). Genes: acsF (MexAM1_META1p5263, C5AV79)
  Mg-protoporphyrin IX 13-monomethyl ester + 3 NADPH + 3 O2 + 2 H(+) = 3,8-divinyl protochlorophyllide a + 3 NADP(+) + 5 H2O [RHEA:33235]

Pathway: bacteriochlorophyll biosynthesis (light-independent) (porphyrin-containing compound metabolism) in Methylorubrum extorquens AM1.
